Hyaluronan biosynthesis in Melopsittacus undulatus

Class: Glycan biosynthesis. Proteins placed by automatic annotation (unreviewed entries).

Member: hyaluronan synthase (EC 2.4.1.212). Genes: LOC101871664 (A0A8C6NGK2)
  N-acetyl-beta-D-glucosaminyl-(1->4)-[hyaluronan](n) + UDP-alpha-D-glucuronate = [hyaluronan](n+1) + UDP + H(+) [RHEA:12528]
  [hyaluronan](n) + UDP-N-acetyl-alpha-D-glucosamine = N-acetyl-beta-D-glucosaminyl-(1->4)-[hyaluronan](n) + UDP + H(+) [RHEA:20465]
